MapMan bin: Solute transport > carrier-mediated transport > MFS superfamily > DHA-1 family > phosphate transporter (PHT5)
Species: Digitaria exilis
Database: MapMan bin assignment (PLAZA 5.0)
Identifier: 24.2.2.2.3
Parent bin: Solute transport > carrier-mediated transport > MFS superfamily > DHA-1 family

Genes assigned to this bin (8):
- Dexi1A01G0023240
- Dexi1B01G0022230
- Dexi2A01G0023670
- Dexi2B01G0022350
- Dexi4A01G0001740
- Dexi4B01G0001840
- Dexi7A01G0016110
- Dexi7B01G0016730
